Nicotine addiction - Camelus dromedarius (Arabian camel)
KEGG pathway cdk05033
Organism: Camelus dromedarius (Arabian camel) (Eukaryotes > Animals > Mammals > Artiodactyla)
Derived from the reference map by orthology, which does not show that the pathway is active here.
Class: Human Diseases > Substance dependence

Interactions and regulation (reference wiring, genes placed by orthology)
- Acetylcholine activates CHRNA6.
- Nicotine binds CHRNA6.
- 4-Aminobutanoate activates GABRA2 group (GABRA2, GABRA5, GABRA4, GABRA3, GABRA6, GABRA1, GABRB3, GABRB1, GABRB2, GABRG1, GABRG3, GABRG2, GABRD, GABRE, GABRQ, GABRP, GABRR3, GABRR2, GABRR1).
- Acetylcholine activates CHRNA4/CHRNB2.
- Nicotine binds CHRNA4/CHRNB2.
- Acetylcholine activates CHRNA7.
- Nicotine activates CHRNA7.
- L-Glutamate activates GRIN1 group (GRIN1, GRIN2A, GRIN2B, GRIN2C, GRIN2D, GRIN3A, GRIN3B) and GRIA1 group (GRIA1, GRIA2, GRIA3, GRIA4).

Genes
- CACNA1A (105100784): LOW QUALITY PROTEIN: voltage-dependent P/Q-type calcium channel subunit alpha-1A [K04344]
- CHRNA4 (105103433): LOW QUALITY PROTEIN: neuronal acetylcholine receptor subunit alpha-4 [K04806]
- CHRNA6 (105086439): neuronal acetylcholine receptor subunit alpha-6 [K04808]
- CHRNA7 (105104257): neuronal acetylcholine receptor subunit alpha-7 [K04809]
- CHRNB2 (105089116): neuronal acetylcholine receptor subunit beta-2 [K04813]
- CACNA1B (105102103): LOW QUALITY PROTEIN: voltage-dependent N-type calcium channel subunit alpha-1B [K04849]
- GABRA2 (105089310): gamma-aminobutyric acid receptor subunit alpha-2 isoform X2 [K05175]
- GABRA5 (105090790): gamma-aminobutyric acid receptor subunit alpha-5 isoform X1 [K05175]
- GABRA4 (105096478): gamma-aminobutyric acid receptor subunit alpha-4 [K05175]
- GABRA3 (105099250): gamma-aminobutyric acid receptor subunit alpha-3 [K05175]
- GABRA6 (105103730): gamma-aminobutyric acid receptor subunit alpha-6 [K05175]
- GABRA1 (105103731): gamma-aminobutyric acid receptor subunit alpha-1 [K05175]
- GABRB3 (105090789): gamma-aminobutyric acid receptor subunit beta-3 isoform X1 [K05181]
- GABRB1 (105099948): gamma-aminobutyric acid receptor subunit beta-1 [K05181]
- GABRB2 (105103729): gamma-aminobutyric acid receptor subunit beta-2 isoform X1 [K05181]
- GABRD (105105554): gamma-aminobutyric acid receptor subunit delta [K05184]
- GABRE (105105745): gamma-aminobutyric acid receptor subunit epsilon isoform X1 [K05185]
- GABRG1 (105089311): gamma-aminobutyric acid receptor subunit gamma-1 [K05186]
- GABRG3 (105090792): gamma-aminobutyric acid receptor subunit gamma [K05186]
- GABRG2 (105097692): gamma-aminobutyric acid receptor subunit gamma-2 isoform X1 [K05186]
- GABRP (105089382): gamma-aminobutyric acid receptor subunit pi isoform X1 [K05189]
- GABRR3 (105087751): gamma-aminobutyric acid receptor subunit rho-3 [K05190]
- GABRR2 (105095534): gamma-aminobutyric acid receptor subunit rho-2 [K05190]
- GABRR1 (105095535): gamma-aminobutyric acid receptor subunit rho-1 [K05190]
- GABRQ (105099251): gamma-aminobutyric acid receptor subunit theta [K05192]
- GRIA1 (105095156): glutamate receptor 1 isoform X1 [K05197]
- GRIA2 (105101175): glutamate receptor 2 isoform X3 [K05198]
- GRIA3 (105098887): glutamate receptor 3 isoform X1 [K05199]
- GRIA4 (105095418): glutamate receptor 4 isoform X1 [K05200]
- GRIN1 (105106183): glutamate receptor ionotropic, NMDA 1 isoform X1 [K05208]
- GRIN2A (105089056): glutamate receptor ionotropic, NMDA 2A [K05209]
- GRIN2B (105096536): glutamate receptor ionotropic, NMDA 2B [K05210]
- GRIN2C (105104658): LOW QUALITY PROTEIN: glutamate receptor ionotropic, NMDA 2C [K05211]
- GRIN2D (105098957): LOW QUALITY PROTEIN: glutamate receptor ionotropic, NMDA 2D [K05212]
- GRIN3A (105086908): glutamate receptor ionotropic, NMDA 3A [K05213]
- GRIN3B (105104134): LOW QUALITY PROTEIN: glutamate receptor ionotropic, NMDA 3B [K05214]
- SLC17A6 (105095350): MFS transporter, ACS family, solute carrier family 17 (sodium-dependent inorganic phosphate cotransporter), member 6/7/8 [K12302]
- SLC17A8 (105097448): MFS transporter, ACS family, solute carrier family 17 (sodium-dependent inorganic phosphate cotransporter), member 6/7/8 [K12302]
- SLC17A7 (105100210): MFS transporter, ACS family, solute carrier family 17 (sodium-dependent inorganic phosphate cotransporter), member 6/7/8 [K12302]
- SLC32A1 (105085015): vesicular inhibitory amino acid transporter [K15015]
